Organism: Magnolia biondii
Source: MapMan bin assignment (PLAZA 5.0)

Genes assigned to this bin (1):
- MBI11_g29216_MAGBIO

MapMan bin: Lipid metabolism > lipid degradation > fatty acid degradation > auxiliary degradation activities > dienoyl-CoA isomerase
Identifier: 5.7.3.5.2
Parent bin: Lipid metabolism > lipid degradation > fatty acid degradation > auxiliary degradation activities
